UDP-N-acetyl-alpha-D-glucosamine biosynthesis in Corynebacterium tuscaniense

Class: Nucleotide-sugar biosynthesis. Proteins placed by automatic annotation (unreviewed entries).

Sub-pathway: UDP-N-acetyl-alpha-D-glucosamine from N-acetyl-alpha-D-glucosamine 1-phosphate
Step 1 of 1: UDP-N-acetylglucosamine diphosphorylase (EC 2.7.7.23); glucosamine-1-phosphate N-acetyltransferase (EC 2.3.1.157). Genes: glmU (CJ203_01260, A0A2N6T8B7)
  N-acetyl-alpha-D-glucosamine 1-phosphate + UTP + H(+) = UDP-N-acetyl-alpha-D-glucosamine + diphosphate [RHEA:13509]
  alpha-D-glucosamine 1-phosphate + acetyl-CoA = N-acetyl-alpha-D-glucosamine 1-phosphate + CoA + H(+) [RHEA:13725]
